Phosphate and sulfur in Bacillus clarkii DSM 8720
Subsystem of EMBL GEMs Bacillus clarkii DSM 8720, a genome-scale metabolic model of Bacillus clarkii DSM 8720. It holds 7 reactions and 1 gene.
The model file names no subsystems; reactions are grouped by the subsystem or pathway that their identifiers have in BiGG, VMH, KEGG or MetaCyc, so a group may be only a fragment of its pathway.

1. FMN dependent monooxygenase  ethanesulfonate
   O2 + Ethanesulfonate + Flavin mononucleotide reduced -> Acetaldehyde + FMN + H+ + H2O + Sulfite  (cytosol)
   Genes: WP_078595821.1

2. FmnRD dependent monooxygenase  methanesulfonate
   Methanesulfonate + O2 + Flavin mononucleotide reduced -> Formaldehyde + FMN + H+ + H2O + Sulfite  (cytosol)
   Genes: WP_078595821.1

3. FMN dependent monooxygenase  butanesulfonate
   O2 + Butanesulfonate + Flavin mononucleotide reduced -> Butanal + FMN + H+ + H2O + Sulfite  (cytosol)
   Genes: WP_078595821.1

4. FMN dependent monooxygenase  hexanesulfonate
   O2 + Flavin mononucleotide reduced + Hexanesulfonate -> FMN + H+ + H2O + Sulfite + Hexanal  (cytosol)
   Genes: WP_078595821.1

5. FMN dependent monooxygenase  taurine
   O2 + Taurine + Flavin mononucleotide reduced -> FMN + H+ + H2O + Sulfite + Aminoacetaldehyde  (cytosol)
   Genes: WP_078595821.1

6. FMN dependent monooxygenase  sulfoacetate
   O2 + Flavin mononucleotide reduced + Sulfoacetate -> FMN + Glyoxylate + H+ + H2O + Sulfite  (cytosol)
   Genes: WP_078595821.1

7. FMN dependent monooxygenase  isethionate
   O2 + Flavin mononucleotide reduced + Isethionate -> FMN + Glycolaldehyde + H+ + H2O + Sulfite  (cytosol)
   Genes: WP_078595821.1